Organism: Physcomitrium patens
Source: MapMan bin assignment (MapMan 3, cosmoss V1.6)

Genes assigned to this bin (1):
- Pp1s178_104V6.1

MapMan bin: hormone metabolism > abscisic acid > synthesis-degradation > degradation > 8-hydroxylase
Identifier: 17.1.1.2.1
Parent bin: hormone metabolism > abscisic acid > synthesis-degradation > degradation
